One subsystem of Gemmobacter-aquarius (paromita98/RECONSTRUCTION-OF-GENOME-SCALE-METABOLIC-MODEL), a genome-scale metabolic model of Paragemmobacter aquarius: 31 reactions and 3 genes.

- H2O + NAD -> 2 H+ + AMP + Nicotinamide ribonucleotide in the cytosol. NAD+ phosphohydrolase (EC 3.6.1.9, 3.6.1.19), no gene assigned. KEGG R00103; MetaNetX MNXR101861.
- ATP + 2'-Deoxy-5-hydroxymethylcytidine-5'-diphosphate <-> ADP + 2'-Deoxy-5-hydroxymethylcytidine-5'-triphosphate in the cytosol. ATP:2'-deoxy-5-hydroxymethylcytidine-5'-diphosphate phosphotransferase (EC 2.7.4.6), encoded by NZ_CP028918_1_1861763_1861344. KEGG R00139; MetaNetX MNXR106405.
- ATP + UDP <-> ADP + UTP in the cytosol. ATP:UDP phosphotransferase (EC 2.7.4.6), encoded by NZ_CP028918_1_1861763_1861344. KEGG R00156; MetaNetX MNXR101935.
- H2O + UTP -> PPi + 2 H+ + UMP in the cytosol. Uridine triphosphate pyrophosphohydrolase (EC 3.6.1.9, 3.6.1.19), no gene assigned. KEGG R00662; MetaNetX MNXR102055.
- H2O + FAD -> 2 H+ + AMP + FMN in the cytosol. FAD nucleotidohydrolase (EC 3.6.1.9, 3.6.1.19), no gene assigned. KEGG R00160; MetaNetX MNXR99209.
- H2O + UDP-glucose -> 2 H+ + UMP + Glucose-1-phosphate in the cytosol. UDP-glucose glucophosphohydrolase (EC 3.6.1.9, 3.6.1.19), no gene assigned. MetaNetX MNXR105070.
- ATP + GDP <-> ADP + GTP in the cytosol. ATP:GDP phosphotransferase (EC 2.7.4.6), encoded by NZ_CP028918_1_1861763_1861344. KEGG R00330; MetaNetX MNXR96119.
- ATP + NDP <-> ADP + NTP in the cytosol. ATP:nucleoside-diphosphate phosphotransferase (EC 2.7.4.6), encoded by NZ_CP028918_1_1861763_1861344. KEGG R00331; MetaNetX MNXR106478.
- H2O + GTP -> PPi + 2 H+ + GMP in the cytosol. GTP diphosphohydrolase (diphosphate-forming) (EC 3.6.1.9, 3.6.1.19), no gene assigned. KEGG R00426; MetaNetX MNXR102052.
- H+ + ATP + GMP <-> ADP + GDP in the cytosol. ATP:GMP phosphotransferase (EC 2.7.4.8), encoded by NZ_CP028918_1_1894232_1893621. KEGG R00332; MetaNetX MNXR100144.
- H2O + 3-phosphoadenylylsulfate -> 2 H+ + Adenosine 3-5-bisphosphate + Sulfate in the cytosol. 3'-phosphoadenylyl-sulfate sulfohydrolase (EC 3.6.1.9, 3.6.1.19), no gene assigned. KEGG R00507; MetaNetX MNXR102378.
- ATP + CDP <-> ADP + CTP in the cytosol. ATP:CDP phosphotransferase (EC 2.7.4.6), encoded by NZ_CP028918_1_1861763_1861344. KEGG R00570; MetaNetX MNXR101936.
- ATP + IDP <-> ADP + ITP in the cytosol. ATP:IDP phosphotransferase (EC 2.7.4.6), encoded by NZ_CP028918_1_1861763_1861344. KEGG R00722; MetaNetX MNXR101941.
- H2O + ITP -> PPi + 2 H+ + IMP in the cytosol. Inosine 5'-triphosphate pyrophosphohydrolase (EC 3.6.1.9, 3.6.1.19), no gene assigned. KEGG R00720; MetaNetX MNXR102056.
- Adenylosuccinate <-> AMP + Fumarate in the cytosol. N6-(1,2-dicarboxyethyl)AMP AMP-lyase (fumarate-forming) (EC 4.3.2.2), encoded by NZ_CP028918_1_2286987_2288276. KEGG R01083; MetaNetX MNXR95493.
- SAICAR <-> H+ + Fumarate + AICAR in the cytosol. 1-(5'-Phosphoribosyl)-5-amino-4-(N-succinocarboxamide)-imidazole AMP-lyase (EC 4.3.2.2), encoded by NZ_CP028918_1_2286987_2288276. MetaNetX MNXR95494.
- ATP + dADP <-> ADP + dATP in the cytosol. ATP:dADP phosphotransferase (EC 2.7.4.6), encoded by NZ_CP028918_1_1861763_1861344. KEGG R01137; MetaNetX MNXR101940.
- ATP + dTDP <-> ADP + TTP in the cytosol. ATP:dTDP phosphotransferase (EC 2.7.4.6), encoded by NZ_CP028918_1_1861763_1861344. KEGG R02093; MetaNetX MNXR101937.
- ATP + dCDP <-> ADP + dCTP in the cytosol. ATP:dCDP phosphotransferase (EC 2.7.4.6), encoded by NZ_CP028918_1_1861763_1861344. KEGG R02326; MetaNetX MNXR101939.
- ATP + dUDP <-> ADP + dUTP in the cytosol. ATP:dUDP phosphotransferase (EC 2.7.4.6), encoded by NZ_CP028918_1_1861763_1861344. KEGG R02331; MetaNetX MNXR101938.
- H2O + dUTP -> PPi + 2 H+ + dUMP in the cytosol. dUTP nucleotidohydrolase (EC 3.6.1.9, 3.6.1.19), no gene assigned. KEGG R02100; MetaNetX MNXR97822.
- H2O + XTP -> PPi + 2 H+ + XMP in the cytosol. XTP pyrophosphohydrolase (EC 3.6.1.9, 3.6.1.19), no gene assigned. KEGG R02720; MetaNetX MNXR102051.
- H2O + Deamido-NAD -> 2 H+ + AMP + Nicotinate ribonucleotide in the cytosol. Deamino-NAD+ nucleotidohydrolase (EC 3.6.1.9, 3.6.1.19), no gene assigned. KEGG R03004; MetaNetX MNXR97624.
- H2O + Dephospho-CoA -> 2 H+ + AMP + Phosphopantetheine in the cytosol. Dephospho-CoA nucleotidohydrolase (EC 3.6.1.9, 3.6.1.19), no gene assigned. KEGG R03036; MetaNetX MNXR97763.
- ATP + dIDP <-> ADP + dITP in the cytosol. ATP:dIDP phosphotransferase (EC 2.7.4.6), encoded by NZ_CP028918_1_1861763_1861344. KEGG R03530; MetaNetX MNXR101934.
- H2O + dITP -> PPi + 2 H+ + dIMP in the cytosol. 2'-Deoxyinosine-5'-triphosphate pyrophosphohydrolase (EC 3.6.1.9, 3.6.1.19), no gene assigned. KEGG R03531; MetaNetX MNXR102050.
- H2O + Dinucleotide -> 2 Mononucleotide in the cytosol. Dinucleotide nucleotidohydrolase (EC 3.6.1.9, 3.6.1.19), no gene assigned. KEGG R00056; MetaNetX MNXR106363.
- H2O + 6-Thioinosine-5'-triphosphate -> PPi + H+ + 6-Thioinosine 5'-monophosphate in the cytosol. inosine triphosphate pyrophosphatase (EC 3.6.1.9, 3.6.1.19), no gene assigned. KEGG R08243; MetaNetX MNXR111800.
- H2O + dGTP -> PPi + 2 H+ + dGMP in the cytosol. 2'-Deoxyguanosine 5'-triphosphate diphosphohydrolase (EC 3.6.1.9, 3.6.1.19), no gene assigned. KEGG R01855; MetaNetX MNXR102049.
- H+ + ATP + dGMP <-> ADP + dGDP in the cytosol. ATP:(d)GMP phosphotransferase (EC 2.7.4.8), encoded by NZ_CP028918_1_1894232_1893621. KEGG R02090; MetaNetX MNXR97320.
- ATP + dGDP <-> ADP + dGTP in the cytosol. ATP:dGDP phosphotransferase (EC 2.7.4.6), encoded by NZ_CP028918_1_1861763_1861344. KEGG R01857; MetaNetX MNXR96118.

Genes: NZ_CP028918_1_1861763_1861344, NZ_CP028918_1_1894232_1893621, NZ_CP028918_1_2286987_2288276

Subsystem: dZTP biosynthesis